# RNA biosynthesis > transcriptional regulation > NF-Y transcription factor complex

Organism: Daucus carota
Source: MapMan bin assignment (PLAZA 5.0)

RNA biosynthesis > transcriptional regulation > NF-Y transcription factor complex > component NF-YA (9):
- DCAR_002074
- DCAR_003855
- DCAR_007632
- DCAR_013444
- DCAR_020690
- DCAR_022391
- DCAR_026393
- DCAR_028285
- DCAR_031537

RNA biosynthesis > transcriptional regulation > NF-Y transcription factor complex > component NF-YB (17):
- DCAR_028373
- DCAR_002808
- DCAR_001199
- DCAR_006317
- DCAR_015270
- DCAR_012400
- DCAR_002460
- DCAR_024908
- DCAR_003339
- DCAR_017726
- DCAR_011446
- DCAR_019679
- DCAR_027083
- DCAR_029750
- DCAR_019137
- DCAR_019140
- DCAR_009288

RNA biosynthesis > transcriptional regulation > NF-Y transcription factor complex > component NF-YC (5):
- DCAR_000599
- DCAR_007494
- DCAR_007495
- DCAR_013720
- DCAR_017167

Identifier: 15.5.49
Parent bin: RNA biosynthesis > transcriptional regulation
Child terms with annotated genes: RNA biosynthesis > transcriptional regulation > NF-Y transcription factor complex > component NF-YA (9); RNA biosynthesis > transcriptional regulation > NF-Y transcription factor complex > component NF-YB (17); RNA biosynthesis > transcriptional regulation > NF-Y transcription factor complex > component NF-YC (5)
